Organism: Euhalothece natronophila Z-M001. Proteins placed by automatic annotation (unreviewed entries).

Sub-pathway: 2-oxobutanoate from pyruvate
Step 1 of 3: (R)-citramalate synthase (EC 2.3.3.21). Genes: cimA (FRE64_09785, A0A5B8NLN4)
  pyruvate + acetyl-CoA + H2O = (3R)-citramalate + CoA + H(+) [RHEA:19045]

Sub-pathway: L-isoleucine from 2-oxobutanoate
Step 1 of 4: acetolactate synthase (EC 2.2.1.6). Genes: ilvN (FRE64_00580, A0A5B8NJP9), ilvB (FRE64_08565, A0A5B8NM14)
  2 pyruvate + H(+) = (2S)-2-acetolactate + CO2 [RHEA:25249]
Step 2 of 4: ketol-acid reductoisomerase (NADP(+)) (EC 1.1.1.86); ketol-acid reductoisomerase [NAD(P)(+)] (EC 1.1.1.383). Genes: ilvC (FRE64_03495, A0A5B8NQ27)
  (2R)-2,3-dihydroxy-3-methylbutanoate + NADP(+) = (2S)-2-acetolactate + NADPH + H(+) [RHEA:22068]
  (2R,3R)-2,3-dihydroxy-3-methylpentanoate + NADP(+) = (S)-2-ethyl-2-hydroxy-3-oxobutanoate + NADPH + H(+) [RHEA:13493]
Step 3 of 4: dihydroxy-acid dehydratase (EC 4.2.1.9). Genes: ilvD (FRE64_08855, A0A5B8NM62)
  (2R,3R)-2,3-dihydroxy-3-methylpentanoate = (S)-3-methyl-2-oxopentanoate + H2O [RHEA:27694]
  (2R)-2,3-dihydroxy-3-methylbutanoate = 3-methyl-2-oxobutanoate + H2O [RHEA:24809]

Pathway: L-isoleucine biosynthesis (amino-acid biosynthesis) in Euhalothece natronophila Z-M001.
